# Protein homeostasis > proteolysis > cysteine-type peptidase activities > C50-class protease separase (AESP)

Organism: Chenopodium quinoa
Source: MapMan bin assignment (PLAZA 5.0)

Genes assigned to this bin (2):
- LOC110738838 (separase-like)
- LOC110728401 (separase-like)

Identifier: 19.4.1.6
Parent bin: Protein homeostasis > proteolysis > cysteine-type peptidase activities
